hormone metabolism > brassinosteroid > signal transduction > other
Eucalyptus grandis, MapMan bin assignment (MapMan 3, Phytozome 201)

Identifier: 17.3.2.99
Parent bin: hormone metabolism > brassinosteroid > signal transduction

Genes assigned to this bin (2):
- LOC104449700 (eukaryotic translation initiation factor 3 subunit I)
- LOC104453476 (protein EXORDIUM-like 5)
